Pathway: Phosphonate and phosphinate metabolism - Helicoverpa zea (corn earworm)
KEGG pathway hze00440
Organism: Helicoverpa zea (corn earworm) (Eukaryotes > Animals > Insects > Lepidoptera)
Projected from a reference pathway through KEGG orthologs, so not all of it need apply to this organism.
Class: Metabolism > Metabolism of other amino acids

[Reactions]
* 2-Aminoethylphosphonate => CMP-2-aminoethylphosphonate. CTP + 2-Aminoethylphosphonate <=> Diphosphate + CMP-2-aminoethylphosphonate (R04247, EC 2.7.7.14). Catalysed by ethanolamine-phosphate cytidylyltransferase: Pect (124635192).
* CMP-2-aminoethylphosphonate => Diacylglyceryl-2-aminoethylphosphonate. CMP-2-aminoethylphosphonate + 1,2-Diacyl-sn-glycerol <=> CMP + Diacylglyceryl-2-aminoethylphosphonate (R04920, EC 2.7.8.1). Catalysed by ethanolaminephosphotransferase: 124629897, 124641289, 124641581; choline/ethanolamine phosphotransferase: bbc (124632668).
* N-Trimethyl-2-aminoethylphosphonate => CMP-N-trimethyl-2-aminoethylphosphonate. CTP + N-Trimethyl-2-aminoethylphosphonate <=> Diphosphate + CMP-N-trimethyl-2-aminoethylphosphonate (R02590, EC 2.7.7.15). Catalysed by choline-phosphate cytidylyltransferase: 124636322.
* CMP-N-trimethyl-2-aminoethylphosphonate => Diacylglyceryl-N-trimethyl-2-aminoethylphosphonate. CMP-N-trimethyl-2-aminoethylphosphonate + 1,2-Diacyl-sn-glycerol <=> CMP + Diacylglyceryl-N-trimethyl-2-aminoethylphosphonate (R04922, EC 2.7.8.2). Catalysed by choline/ethanolamine phosphotransferase: bbc.
